DTMP biosynthesis via salvage pathway in Sphaeroforma arctica JP610

Class: Pyrimidine metabolism. Proteins placed by automatic annotation (unreviewed entries).

Sub-pathway: dTMP from thymine
Step 1 of 2: thymidine phosphorylase (EC 2.4.2.4); pyrimidine-nucleoside phosphorylase (EC 2.4.2.2). Genes: SARC_05182 (A0A0L0G127)
  thymidine + phosphate = 2-deoxy-alpha-D-ribose 1-phosphate + thymine [RHEA:16037]
